A KEGG organism pathway
Organism: Actinomyces weissii (Prokaryotes > Bacteria > Actinomycetota > Actinomyces)
The steps and any description are KEGG's general ones. This genome's genes are matched to them by orthology.

Reactions
Decaprenol phosphate + UDP-N-acetyl-D-glucosamine => GlcNAc-pyrophosphoryldecaprenol. UDP-N-acetyl-D-glucosamine + Decaprenol phosphate <=> UMP + GlcNAc-pyrophosphoryldecaprenol (R12075, EC 2.7.8.35). Catalysed by UDP-GlcNAc:undecaprenyl-phosphate/decaprenyl-phosphate GlcNAc-1-phosphate transferase: JG540_02895.
GlcNAc-pyrophosphoryldecaprenol + dTDP-L-rhamnose => Rhamnosyl-N-acetyl-glucosaminyl-decaprenyl diphosphate. dTDP-L-rhamnose + GlcNAc-pyrophosphoryldecaprenol <=> dTDP + Rhamnosyl-N-acetyl-glucosaminyl-decaprenyl diphosphate (R12077, EC 2.4.1.289). Catalysed by N-acetylglucosaminyl-diphospho-decaprenol L-rhamnosyltransferase: JG540_08175.

The pathway described above: Arabinogalactan biosynthesis - Mycobacterium - Actinomyces weissii
KEGG pathway awe00572
Class: Metabolism > Glycan biosynthesis and metabolism

Just like lipoarabinomannan (map00571), arabinogalactan (AG) is a major heteropolysaccharide found on the mycobacterium cell wall. AG consists of a linear galactan chain of galactofuranosyl (Galf) residues covalently connected to peptidoglycan (PG), with branches of three similar arabinan chains comprising arabinofuranosyl (Araf) residues. The non-reducing ends of arabinans are often covalently attached to the long fatty acids of mycolic acids. Thus, the covalently linked network of PG and mycolylated AG, termed the mycolyl-arabinogalactan-peptidoglycan (mAGP) complex, forms an exceptionally robust cell wall and provides a permeability barrier to antibiotics.
